Clusters of the STRING functional association network
Organism: Fusarium kuroshium
Each line gives the genes, then the name.

CDV36_015947 (PseudoU_synth_2 domain-containing protein); CDV36_015372 (Uncharacterized protein); CDV36_015099 (IU_nuc_hydro domain-containing protein); CDV36_014334 (CMP/dCMP-type deaminase domain-containing protein); CDV36_012965 (IU_nuc_hydro domain-containing protein); CDV36_012302 (Uncharacterized protein); CDV36_012006 (CMP/dCMP-type deaminase domain-containing protein); CDV36_011771 (CMP/dCMP-type deaminase domain-containing protein); CDV36_011684 (Thioredoxin domain-containing protein); CDV36_010093 (IU_nuc_hydro domain-containing protein); CDV36_010070 (Uncharacterized protein); CDV36_008455 (Xanthine dehydrogenase); CDV36_007954 (Guanine deaminase); CDV36_004915 (IU_nuc_hydro domain-containing protein); CDV36_004288 (Arabinogalactan endo-beta-1,4-galactanase); CDV36_003457 (Uncharacterized protein); CDV36_002937 (Guanine deaminase); CDV36_002589 (Amidohydro-rel domain-containing protein); CDV36_002466 (RibD_C domain-containing protein); CDV36_001955 (Uncharacterized protein) -> Mixed, incl. Inosine-uridine preferring nucleoside hydrolase, and Cytidine and deoxycytidylate deaminase domain
CDV36_015947 (PseudoU_synth_2 domain-containing protein); CDV36_015099 (IU_nuc_hydro domain-containing protein); CDV36_014334 (CMP/dCMP-type deaminase domain-containing protein); CDV36_012006 (CMP/dCMP-type deaminase domain-containing protein); CDV36_011771 (CMP/dCMP-type deaminase domain-containing protein); CDV36_011684 (Thioredoxin domain-containing protein); CDV36_010093 (IU_nuc_hydro domain-containing protein); CDV36_004288 (Arabinogalactan endo-beta-1,4-galactanase); CDV36_002466 (RibD_C domain-containing protein); CDV36_001955 (Uncharacterized protein) -> Mixed, incl. Cytidine and deoxycytidylate deaminase domain, and Inosine-uridine preferring nucleoside hydrolase
CDV36_014334 (CMP/dCMP-type deaminase domain-containing protein); CDV36_012006 (CMP/dCMP-type deaminase domain-containing protein); CDV36_010093 (IU_nuc_hydro domain-containing protein); CDV36_004288 (Arabinogalactan endo-beta-1,4-galactanase); CDV36_001955 (Uncharacterized protein) -> Cytidine and deoxycytidylate deaminase domain, and PP-loop family
CDV36_015372 (Uncharacterized protein); CDV36_012965 (IU_nuc_hydro domain-containing protein); CDV36_008455 (Xanthine dehydrogenase); CDV36_007954 (Guanine deaminase); CDV36_003457 (Uncharacterized protein); CDV36_002937 (Guanine deaminase) -> [2Fe-2S]-binding, and Guanine deaminase
CDV36_015255 (Deacetylase sirtuin-type domain-containing protein); CDV36_014898 (Uncharacterized protein); CDV36_014262 (Uncharacterized protein); CDV36_013796 (Nudix hydrolase domain-containing protein); CDV36_013367 (NAD-dependent protein deacetylase); CDV36_013352 (Uncharacterized protein); CDV36_013171 (CTP_transf_like domain-containing protein); CDV36_012660 (RED_N domain-containing protein); CDV36_012661 (IU_nuc_hydro domain-containing protein); CDV36_012566 (IMP-specific 5'-nucleotidase 1); CDV36_012312 (Uncharacterized protein); CDV36_011817 (Uncharacterized protein); CDV36_011722 (Deacetylase sirtuin-type domain-containing protein); CDV36_009525 (Deacetylase sirtuin-type domain-containing protein); CDV36_009667 (Deacetylase sirtuin-type domain-containing protein); CDV36_009149 (Uncharacterized protein); CDV36_009014 (Deacetylase sirtuin-type domain-containing protein); CDV36_008898 (Uncharacterized protein); CDV36_009127 (Nicotinate-nucleotide pyrophosphorylase [carboxylating]); CDV36_006629 (Glutamine-dependent NAD(+) synthetase); CDV36_006506 (Nudix hydrolase domain-containing protein); CDV36_006225 (Uncharacterized protein); CDV36_005238 (Uncharacterized protein); CDV36_004984 (Glutamine-dependent NAD(+) synthetase); CDV36_003720 (Deacetylase sirtuin-type domain-containing protein); CDV36_002193 (Isochorismatase domain-containing protein); CDV36_000896 (DUF2235 domain-containing protein) -> Pyridine nucleotide biosynthetic process, and Sir2 family
CDV36_015255 (Deacetylase sirtuin-type domain-containing protein); CDV36_014262 (Uncharacterized protein); CDV36_013796 (Nudix hydrolase domain-containing protein); CDV36_013367 (NAD-dependent protein deacetylase); CDV36_013352 (Uncharacterized protein); CDV36_013171 (CTP_transf_like domain-containing protein); CDV36_012312 (Uncharacterized protein); CDV36_011817 (Uncharacterized protein); CDV36_011722 (Deacetylase sirtuin-type domain-containing protein); CDV36_009525 (Deacetylase sirtuin-type domain-containing protein); CDV36_009667 (Deacetylase sirtuin-type domain-containing protein); CDV36_009149 (Uncharacterized protein); CDV36_009014 (Deacetylase sirtuin-type domain-containing protein); CDV36_008898 (Uncharacterized protein); CDV36_009127 (Nicotinate-nucleotide pyrophosphorylase [carboxylating]); CDV36_006629 (Glutamine-dependent NAD(+) synthetase); CDV36_006506 (Nudix hydrolase domain-containing protein); CDV36_004984 (Glutamine-dependent NAD(+) synthetase); CDV36_003720 (Deacetylase sirtuin-type domain-containing protein); CDV36_002193 (Isochorismatase domain-containing protein) -> Sir2 family, and Pyridine nucleotide biosynthetic process
CDV36_015255 (Deacetylase sirtuin-type domain-containing protein); CDV36_013796 (Nudix hydrolase domain-containing protein); CDV36_013367 (NAD-dependent protein deacetylase); CDV36_013171 (CTP_transf_like domain-containing protein); CDV36_012312 (Uncharacterized protein); CDV36_011722 (Deacetylase sirtuin-type domain-containing protein); CDV36_009525 (Deacetylase sirtuin-type domain-containing protein); CDV36_009667 (Deacetylase sirtuin-type domain-containing protein); CDV36_009014 (Deacetylase sirtuin-type domain-containing protein); CDV36_009127 (Nicotinate-nucleotide pyrophosphorylase [carboxylating]); CDV36_006506 (Nudix hydrolase domain-containing protein); CDV36_004984 (Glutamine-dependent NAD(+) synthetase); CDV36_003720 (Deacetylase sirtuin-type domain-containing protein); CDV36_002193 (Isochorismatase domain-containing protein) -> Sir2 family, and Nicotinate phosphoribosyltransferase-like, C-terminal
CDV36_015255 (Deacetylase sirtuin-type domain-containing protein); CDV36_013367 (NAD-dependent protein deacetylase); CDV36_011722 (Deacetylase sirtuin-type domain-containing protein); CDV36_009014 (Deacetylase sirtuin-type domain-containing protein); CDV36_003720 (Deacetylase sirtuin-type domain-containing protein); CDV36_002193 (Isochorismatase domain-containing protein) -> Sirtuin, catalytic core small domain superfamily
CDV36_013796 (Nudix hydrolase domain-containing protein); CDV36_013171 (CTP_transf_like domain-containing protein); CDV36_012312 (Uncharacterized protein); CDV36_009127 (Nicotinate-nucleotide pyrophosphorylase [carboxylating]); CDV36_006506 (Nudix hydrolase domain-containing protein) -> Nicotinate phosphoribosyltransferase-like, C-terminal, and DNA protection
CDV36_012660 (RED_N domain-containing protein); CDV36_012661 (IU_nuc_hydro domain-containing protein); CDV36_012566 (IMP-specific 5'-nucleotidase 1); CDV36_006225 (Uncharacterized protein); CDV36_005238 (Uncharacterized protein) -> Pyrimidine 5-nucleotidase, and Uridine catabolic process
CDV36_015823 (Uncharacterized protein); CDV36_015792 (Uncharacterized protein); CDV36_014737 (Uncharacterized protein); CDV36_014667 (Uncharacterized protein); CDV36_014230 (Uncharacterized protein); CDV36_014213 (Acyl_transf_3 domain-containing protein); CDV36_014018 (Purple acid phosphatase); CDV36_013808 (Uncharacterized protein); CDV36_013422 (Uncharacterized protein); CDV36_013044 (Uncharacterized protein); CDV36_012775 (tRNA N6-adenosine threonylcarbamoyltransferase, mitochondrial); CDV36_012766 (Uncharacterized protein); CDV36_011313 (Flavokinase domain-containing protein); CDV36_010766 (Zn(2)-C6 fungal-type domain-containing protein); CDV36_009867 (TYR_PHOSPHATASE_2 domain-containing protein); KAE1 (tRNA N6-adenosine threonylcarbamoyltransferase); CDV36_009842 (TMP-TENI domain-containing protein); CDV36_009841 (Zn(2)-C6 fungal-type domain-containing protein); CDV36_009062 (Uncharacterized protein); CDV36_008730 (Uncharacterized protein); CDV36_008683 (EKC/KEOPS complex subunit BUD32); CDV36_008713 (Uncharacterized protein); CDV36_007767 (Uncharacterized protein); CDV36_007707 (Uncharacterized protein); CDV36_007495 (Uncharacterized protein); CDV36_007132 (Threonylcarbamoyl-AMP synthase); CDV36_006700 (Thiamine pyrophosphokinase); CDV36_006362 (Uncharacterized protein); CDV36_006797 (Zn(2)-C6 fungal-type domain-containing protein); CDV36_005657 (Nudix hydrolase domain-containing protein); CDV36_005854 (Metallophos domain-containing protein); CDV36_004898 (Uncharacterized protein); CDV36_004856 (Metallophos domain-containing protein); CDV36_004832 (Uncharacterized protein); CDV36_004528 (EKC/KEOPS complex subunit CGI121); CDV36_004197 (Uncharacterized protein); CDV36_004175 (Alkaline phosphatase); CDV36_004173 (Uncharacterized protein); CDV36_003614 (Mitochondrial import protein 1); CDV36_003120 (Uncharacterized protein); CDV36_003344 (Uncharacterized protein); CDV36_002965 (Uncharacterized protein); CDV36_002619 (Uncharacterized protein); CDV36_001972 (Uncharacterized protein); CDV36_001164 (Zn(2)-C6 fungal-type domain-containing protein); CDV36_001133 (LMWPc domain-containing protein); CDV36_000201 (Purple acid phosphatase); CDV36_000272 (Metallophos domain-containing protein) -> Thiamine metabolism, and Pyrimidine salvage
CDV36_015823 (Uncharacterized protein); CDV36_015792 (Uncharacterized protein); CDV36_014667 (Uncharacterized protein); CDV36_014213 (Acyl_transf_3 domain-containing protein); CDV36_014018 (Purple acid phosphatase); CDV36_013044 (Uncharacterized protein); CDV36_012775 (tRNA N6-adenosine threonylcarbamoyltransferase, mitochondrial); CDV36_012766 (Uncharacterized protein); CDV36_011313 (Flavokinase domain-containing protein); CDV36_010766 (Zn(2)-C6 fungal-type domain-containing protein); CDV36_009867 (TYR_PHOSPHATASE_2 domain-containing protein); KAE1 (tRNA N6-adenosine threonylcarbamoyltransferase); CDV36_009842 (TMP-TENI domain-containing protein); CDV36_009841 (Zn(2)-C6 fungal-type domain-containing protein); CDV36_009062 (Uncharacterized protein); CDV36_008730 (Uncharacterized protein); CDV36_008683 (EKC/KEOPS complex subunit BUD32); CDV36_008713 (Uncharacterized protein); CDV36_007767 (Uncharacterized protein); CDV36_007707 (Uncharacterized protein); CDV36_007495 (Uncharacterized protein); CDV36_007132 (Threonylcarbamoyl-AMP synthase); CDV36_006700 (Thiamine pyrophosphokinase); CDV36_006362 (Uncharacterized protein); CDV36_005657 (Nudix hydrolase domain-containing protein); CDV36_005854 (Metallophos domain-containing protein); CDV36_004898 (Uncharacterized protein); CDV36_004856 (Metallophos domain-containing protein); CDV36_004528 (EKC/KEOPS complex subunit CGI121); CDV36_004197 (Uncharacterized protein); CDV36_004175 (Alkaline phosphatase); CDV36_004173 (Uncharacterized protein); CDV36_003120 (Uncharacterized protein); CDV36_003344 (Uncharacterized protein); CDV36_002965 (Uncharacterized protein); CDV36_002619 (Uncharacterized protein); CDV36_001972 (Uncharacterized protein); CDV36_001164 (Zn(2)-C6 fungal-type domain-containing protein); CDV36_001133 (LMWPc domain-containing protein); CDV36_000201 (Purple acid phosphatase); CDV36_000272 (Metallophos domain-containing protein) -> Thiamine metabolism, and Pyrimidine salvage
CDV36_015823 (Uncharacterized protein); CDV36_014667 (Uncharacterized protein); CDV36_014213 (Acyl_transf_3 domain-containing protein); CDV36_012775 (tRNA N6-adenosine threonylcarbamoyltransferase, mitochondrial); CDV36_012766 (Uncharacterized protein); CDV36_011313 (Flavokinase domain-containing protein); CDV36_009867 (TYR_PHOSPHATASE_2 domain-containing protein); KAE1 (tRNA N6-adenosine threonylcarbamoyltransferase); CDV36_008730 (Uncharacterized protein); CDV36_008683 (EKC/KEOPS complex subunit BUD32); CDV36_008713 (Uncharacterized protein); CDV36_007767 (Uncharacterized protein); CDV36_007707 (Uncharacterized protein); CDV36_007495 (Uncharacterized protein); CDV36_007132 (Threonylcarbamoyl-AMP synthase); CDV36_006362 (Uncharacterized protein); CDV36_004528 (EKC/KEOPS complex subunit CGI121); CDV36_001972 (Uncharacterized protein); CDV36_001133 (LMWPc domain-containing protein); CDV36_000201 (Purple acid phosphatase); CDV36_000272 (Metallophos domain-containing protein) -> Mixed, incl. Pyrimidine salvage, and tRNA threonylcarbamoyladenosine modification
CDV36_015823 (Uncharacterized protein); CDV36_014667 (Uncharacterized protein); CDV36_014213 (Acyl_transf_3 domain-containing protein); CDV36_011313 (Flavokinase domain-containing protein); CDV36_008730 (Uncharacterized protein); CDV36_007767 (Uncharacterized protein); CDV36_007707 (Uncharacterized protein); CDV36_007495 (Uncharacterized protein); CDV36_001133 (LMWPc domain-containing protein); CDV36_000201 (Purple acid phosphatase); CDV36_000272 (Metallophos domain-containing protein) -> Mixed, incl. Pyrimidine salvage, and Vitamin B2 (riboflavin) metabolism
CDV36_015823 (Uncharacterized protein); CDV36_014667 (Uncharacterized protein); CDV36_011313 (Flavokinase domain-containing protein); CDV36_001133 (LMWPc domain-containing protein); CDV36_000201 (Purple acid phosphatase) -> Vitamin B2 (riboflavin) metabolism, and Purple acid phosphatase-like
CDV36_012775 (tRNA N6-adenosine threonylcarbamoyltransferase, mitochondrial); KAE1 (tRNA N6-adenosine threonylcarbamoyltransferase); CDV36_008683 (EKC/KEOPS complex subunit BUD32); CDV36_007132 (Threonylcarbamoyl-AMP synthase); CDV36_004528 (EKC/KEOPS complex subunit CGI121) -> tRNA threonylcarbamoyladenosine modification, and Chromosome, telomeric region
CDV36_014018 (Purple acid phosphatase); CDV36_013044 (Uncharacterized protein); CDV36_010766 (Zn(2)-C6 fungal-type domain-containing protein); CDV36_009842 (TMP-TENI domain-containing protein); CDV36_009841 (Zn(2)-C6 fungal-type domain-containing protein); CDV36_009062 (Uncharacterized protein); CDV36_006700 (Thiamine pyrophosphokinase); CDV36_005657 (Nudix hydrolase domain-containing protein); CDV36_005854 (Metallophos domain-containing protein); CDV36_004898 (Uncharacterized protein); CDV36_004856 (Metallophos domain-containing protein); CDV36_004197 (Uncharacterized protein); CDV36_004175 (Alkaline phosphatase); CDV36_004173 (Uncharacterized protein); CDV36_003120 (Uncharacterized protein); CDV36_003344 (Uncharacterized protein); CDV36_002619 (Uncharacterized protein); CDV36_001164 (Zn(2)-C6 fungal-type domain-containing protein) -> Thiamine metabolism
CDV36_014018 (Purple acid phosphatase); CDV36_009842 (TMP-TENI domain-containing protein); CDV36_009841 (Zn(2)-C6 fungal-type domain-containing protein); CDV36_009062 (Uncharacterized protein); CDV36_006700 (Thiamine pyrophosphokinase); CDV36_005657 (Nudix hydrolase domain-containing protein); CDV36_004898 (Uncharacterized protein); CDV36_004197 (Uncharacterized protein); CDV36_004175 (Alkaline phosphatase); CDV36_003120 (Uncharacterized protein); CDV36_003344 (Uncharacterized protein); CDV36_002619 (Uncharacterized protein) -> Thiamine metabolism
CDV36_009842 (TMP-TENI domain-containing protein); CDV36_009062 (Uncharacterized protein); CDV36_006700 (Thiamine pyrophosphokinase); CDV36_004197 (Uncharacterized protein); CDV36_003120 (Uncharacterized protein); CDV36_003344 (Uncharacterized protein) -> Thiamine-containing compound metabolic process, and Histidine acid phosphatase, eukaryotic
CDV36_014230 (Uncharacterized protein); CDV36_013808 (Uncharacterized protein); CDV36_013422 (Uncharacterized protein); CDV36_006797 (Zn(2)-C6 fungal-type domain-containing protein); CDV36_003614 (Mitochondrial import protein 1) -> Mitochondrial outer membrane translocase complex assembly, and Mitochondrion disassembly
CDV36_016278 (Uncharacterized protein); CDV36_016163 (Uncharacterized protein); CDV36_015036 (HD domain-containing protein); CDV36_007664 (HD domain-containing protein); CDV36_006758 (HD domain-containing protein) -> GMP 5-nucleotidase activity, and Nucleoside transport
CDV36_015277 (Malate synthase); CDV36_015138 (Uncharacterized protein); CDV36_014623 (Uncharacterized protein); CDV36_014586 (FMN hydroxy acid dehydrogenase domain-containing protein); CDV36_013784 (FMN hydroxy acid dehydrogenase domain-containing protein); CDV36_013707 (Uncharacterized protein); CDV36_012812 (Uncharacterized protein); CDV36_012623 (Uncharacterized protein); CDV36_012140 (FMN hydroxy acid dehydrogenase domain-containing protein); CDV36_011604 (Isocitrate lyase); CDV36_011032 (Putative 4-hydroxy-2-oxoglutarate aldolase, mitochondrial); CDV36_011246 (Aldo_ket_red domain-containing protein); CDV36_009925 (D-amino-acid oxidase); CDV36_009834 (FMN hydroxy acid dehydrogenase domain-containing protein); CDV36_009419 (Uncharacterized protein); CDV36_009437 (Uncharacterized protein); CDV36_009021 (Uncharacterized protein); CDV36_008802 (Uncharacterized protein); CDV36_008696 (Isocitrate lyase); CDV36_008664 (Uncharacterized protein); CDV36_008019 (Uncharacterized protein); CDV36_007217 (Isocitrate lyase); CDV36_007083 (Amidohydro-rel domain-containing protein); CDV36_006478 (Uncharacterized protein); CDV36_006477 (Uncharacterized protein); CDV36_006112 (Uncharacterized protein); CDV36_006351 (Uncharacterized protein); CDV36_006106 (Uncharacterized protein); CDV36_005466 (DAO domain-containing protein); CDV36_004838 (Aldo_ket_red domain-containing protein); CDV36_004269 (Malate synthase, glyoxysomal); CDV36_004468 (Putative 4-hydroxy-2-oxoglutarate aldolase, mitochondrial); CDV36_004006 (MR_MLE domain-containing protein); CDV36_003250 (Uncharacterized protein); CDV36_002756 (Uncharacterized protein); CDV36_002525 (Uncharacterized protein); CDV36_002277 (Uncharacterized protein); CDV36_001741 (Uncharacterized protein); CDV36_000432 (Uncharacterized protein); CDV36_000360 (Uncharacterized protein); CDV36_000195 (MACPF domain-containing protein); CDV36_000256 (AB hydrolase-1 domain-containing protein) -> Mixed, incl. DapA-like, and D-isomer specific 2-hydroxyacid dehydrogenase, catalytic domain
CDV36_015277 (Malate synthase); CDV36_015138 (Uncharacterized protein); CDV36_014586 (FMN hydroxy acid dehydrogenase domain-containing protein); CDV36_013784 (FMN hydroxy acid dehydrogenase domain-containing protein); CDV36_012812 (Uncharacterized protein); CDV36_012623 (Uncharacterized protein); CDV36_012140 (FMN hydroxy acid dehydrogenase domain-containing protein); CDV36_011604 (Isocitrate lyase); CDV36_011032 (Putative 4-hydroxy-2-oxoglutarate aldolase, mitochondrial); CDV36_009925 (D-amino-acid oxidase); CDV36_009834 (FMN hydroxy acid dehydrogenase domain-containing protein); CDV36_009419 (Uncharacterized protein); CDV36_009437 (Uncharacterized protein); CDV36_009021 (Uncharacterized protein); CDV36_008802 (Uncharacterized protein); CDV36_008696 (Isocitrate lyase); CDV36_008664 (Uncharacterized protein); CDV36_008019 (Uncharacterized protein); CDV36_007217 (Isocitrate lyase); CDV36_006478 (Uncharacterized protein); CDV36_006112 (Uncharacterized protein); CDV36_006351 (Uncharacterized protein); CDV36_006106 (Uncharacterized protein); CDV36_005466 (DAO domain-containing protein); CDV36_004269 (Malate synthase, glyoxysomal); CDV36_004468 (Putative 4-hydroxy-2-oxoglutarate aldolase, mitochondrial); CDV36_002756 (Uncharacterized protein); CDV36_002525 (Uncharacterized protein); CDV36_002277 (Uncharacterized protein); CDV36_001741 (Uncharacterized protein); CDV36_000432 (Uncharacterized protein); CDV36_000360 (Uncharacterized protein) -> Mixed, incl. DapA-like, and D-isomer specific 2-hydroxyacid dehydrogenase, catalytic domain
CDV36_015277 (Malate synthase); CDV36_015138 (Uncharacterized protein); CDV36_013784 (FMN hydroxy acid dehydrogenase domain-containing protein); CDV36_012812 (Uncharacterized protein); CDV36_012623 (Uncharacterized protein); CDV36_012140 (FMN hydroxy acid dehydrogenase domain-containing protein); CDV36_011604 (Isocitrate lyase); CDV36_011032 (Putative 4-hydroxy-2-oxoglutarate aldolase, mitochondrial); CDV36_009925 (D-amino-acid oxidase); CDV36_009419 (Uncharacterized protein); CDV36_009437 (Uncharacterized protein); CDV36_009021 (Uncharacterized protein); CDV36_008696 (Isocitrate lyase); CDV36_008664 (Uncharacterized protein); CDV36_007217 (Isocitrate lyase); CDV36_006478 (Uncharacterized protein); CDV36_006112 (Uncharacterized protein); CDV36_005466 (DAO domain-containing protein); CDV36_004269 (Malate synthase, glyoxysomal); CDV36_004468 (Putative 4-hydroxy-2-oxoglutarate aldolase, mitochondrial); CDV36_002756 (Uncharacterized protein); CDV36_002277 (Uncharacterized protein); CDV36_000432 (Uncharacterized protein); CDV36_000360 (Uncharacterized protein) -> Mixed, incl. DapA-like, and Glyoxysome
CDV36_015062 (Fungal_trans domain-containing protein); CDV36_014608 (Uncharacterized protein); CDV36_008831 (Uncharacterized protein); CDV36_006154 (Uncharacterized protein); CDV36_005571 (Uncharacterized protein); CDV36_004808 (HMG box domain-containing protein); CDV36_001322 (Uncharacterized protein) -> Mixed, incl. HDACs deacetylate histones, and Mitochondrial transcription initiation
CDV36_015277 (Malate synthase); CDV36_015138 (Uncharacterized protein); CDV36_012623 (Uncharacterized protein); CDV36_012140 (FMN hydroxy acid dehydrogenase domain-containing protein); CDV36_011604 (Isocitrate lyase); CDV36_011032 (Putative 4-hydroxy-2-oxoglutarate aldolase, mitochondrial); CDV36_009925 (D-amino-acid oxidase); CDV36_009021 (Uncharacterized protein); CDV36_008696 (Isocitrate lyase); CDV36_008664 (Uncharacterized protein); CDV36_007217 (Isocitrate lyase); CDV36_006478 (Uncharacterized protein); CDV36_006112 (Uncharacterized protein); CDV36_005466 (DAO domain-containing protein); CDV36_004269 (Malate synthase, glyoxysomal); CDV36_004468 (Putative 4-hydroxy-2-oxoglutarate aldolase, mitochondrial); CDV36_002277 (Uncharacterized protein); CDV36_000432 (Uncharacterized protein); CDV36_000360 (Uncharacterized protein) -> Mixed, incl. 4-hydroxy-2-oxoglutarate aldolase activity, and Glyoxysome
CDV36_012140 (FMN hydroxy acid dehydrogenase domain-containing protein); CDV36_011604 (Isocitrate lyase); CDV36_011032 (Putative 4-hydroxy-2-oxoglutarate aldolase, mitochondrial); CDV36_009925 (D-amino-acid oxidase); CDV36_009021 (Uncharacterized protein); CDV36_008664 (Uncharacterized protein); CDV36_007217 (Isocitrate lyase); CDV36_006478 (Uncharacterized protein); CDV36_005466 (DAO domain-containing protein); CDV36_004269 (Malate synthase, glyoxysomal); CDV36_004468 (Putative 4-hydroxy-2-oxoglutarate aldolase, mitochondrial) -> Mixed, incl. 4-hydroxy-2-oxoglutarate aldolase activity, and Isocitrate lyase
CDV36_011604 (Isocitrate lyase); CDV36_008664 (Uncharacterized protein); CDV36_007217 (Isocitrate lyase); CDV36_006478 (Uncharacterized protein); CDV36_004269 (Malate synthase, glyoxysomal) -> Isocitrate lyase, and Malate synthase
CDV36_015277 (Malate synthase); CDV36_008696 (Isocitrate lyase); CDV36_006112 (Uncharacterized protein); CDV36_002277 (Uncharacterized protein); CDV36_000432 (Uncharacterized protein) -> Glyoxysome, and D-isomer specific 2-hydroxyacid dehydrogenase, NAD-binding domain conserved site
CDV36_013707 (Uncharacterized protein); CDV36_007083 (Amidohydro-rel domain-containing protein); CDV36_006477 (Uncharacterized protein); CDV36_004838 (Aldo_ket_red domain-containing protein); CDV36_004006 (MR_MLE domain-containing protein) -> Mixed, incl. Rhamnose catabolic process, and L-rhamnonate dehydratase-like
CDV36_016351 (Uncharacterized protein); CDV36_015882 (Uncharacterized protein); CDV36_015354 (Uncharacterized protein); CDV36_015227 (DUF4203 domain-containing protein); CDV36_014986 (Uncharacterized protein); CDV36_012928 (Uncharacterized protein); CDV36_012083 (Uncharacterized protein); CDV36_010627 (Uncharacterized protein); CDV36_009030 (Uncharacterized protein); CDV36_006434 (AP_endonuc_2 domain-containing protein); CDV36_005521 (D-3-phosphoglycerate dehydrogenase); CDV36_001700 (2-Hacid_dh_C domain-containing protein); CDV36_001115 (Uncharacterized protein); CDV36_000515 (Uncharacterized protein); CDV36_000508 (RWD domain-containing protein); CDV36_000237 (Uncharacterized protein) -> Mixed, incl. D-isomer specific 2-hydroxyacid dehydrogenase, NAD-binding domain, and Impact family
